Pathway: Sulfur relay system - Anser cygnoides (swan goose)
KEGG pathway acyg04122
Organism: Anser cygnoides (swan goose) (Eukaryotes > Animals > Birds > Anseriformes)
Genes are placed on KEGG's reference pathway by orthology. The organism may not use every step.
Class: Genetic Information Processing > Folding, sorting and degradation

[Interactions and regulation (reference wiring, genes placed by orthology)]
NFS1 activates TST/MPST.
106035655 [MOCS2B] binds 106035586 [MOCS2A].

[Genes]
TST (106035784): thiosulfate sulfurtransferase [K01011; EC 2.8.1.1, 2.8.1.2]
MPST (106035852): 3-mercaptopyruvate sulfurtransferase [K01011; EC 2.8.1.1, 2.8.1.2]
106035655: molybdopterin synthase catalytic subunit [K03635; EC 2.8.1.12]
NFS1 (106045410): cysteine desulfurase [K04487; EC 2.8.1.7]
URM1 (106047271): ubiquitin-related modifier 1 isoform X1 [K12161]
CTU2 (125184140): cytoplasmic tRNA 2-thiolation protein 2 [K14169]
106035586: molybdopterin synthase sulfur carrier subunit [K21232]
